IMP biosynthesis via de novo pathway in Boseongicola aestuarii

Class: Purine metabolism. Proteins placed by automatic annotation (unreviewed entries).

Sub-pathway: IMP from 5-formamido-1-(5-phospho-D-ribosyl)imidazole-4-carboxamide
Step 1 of 1: IMP cyclohydrolase (EC 3.5.4.10); phosphoribosylaminoimidazolecarboxamide formyltransferase (EC 2.1.2.3). Genes: purH (BOA8489_02663, A0A238J1P2)
  IMP + H2O = 5-formamido-1-(5-phospho-D-ribosyl)imidazole-4-carboxamide [RHEA:18445]
  (6R)-10-formyltetrahydrofolate + 5-amino-1-(5-phospho-beta-D-ribosyl)imidazole-4-carboxamide = 5-formamido-1-(5-phospho-D-ribosyl)imidazole-4-carboxamide + (6S)-5,6,7,8-tetrahydrofolate [RHEA:22192]

Sub-pathway: N(1)-(5-phospho-D-ribosyl)glycinamide from 5-phospho-alpha-D-ribose 1-diphosphate
Step 1 of 2: amidophosphoribosyltransferase (EC 2.4.2.14). Genes: purF (BOA8489_02492, A0A238J0Y5)
  5-phospho-beta-D-ribosylamine + L-glutamate + diphosphate = 5-phospho-alpha-D-ribose 1-diphosphate + L-glutamine + H2O [RHEA:14905]
Step 2 of 2: phosphoribosylamine--glycine ligase (EC 6.3.4.13). Genes: purD (BOA8489_02963, A0A238J3B3)
  5-phospho-beta-D-ribosylamine + glycine + ATP = N(1)-(5-phospho-beta-D-ribosyl)glycinamide + ADP + phosphate + H(+) [RHEA:17453]

Sub-pathway: N(2)-formyl-N(1)-(5-phospho-D-ribosyl)glycinamide from N(1)-(5-phospho-D-ribosyl)glycinamide (10-formyl THF route)
Step 1 of 1: phosphoribosylglycinamide formyltransferase 1 (EC 2.1.2.2). Genes: purN (BOA8489_00150, A0A238IVK9)
  N(1)-(5-phospho-beta-D-ribosyl)glycinamide + (6R)-10-formyltetrahydrofolate = N(2)-formyl-N(1)-(5-phospho-beta-D-ribosyl)glycinamide + (6S)-5,6,7,8-tetrahydrofolate + H(+) [RHEA:15053]

Sub-pathway: 5-amino-1-(5-phospho-D-ribosyl)imidazole from N(2)-formyl-N(1)-(5-phospho-D-ribosyl)glycinamide
Step 1 of 2: phosphoribosylformylglycinamidine synthase (EC 6.3.5.3). Genes: purL (BOA8489_00264, A0A238IWX0), purS (BOA8489_02541, A0A238J1C9)
  N(2)-formyl-N(1)-(5-phospho-beta-D-ribosyl)glycinamide + L-glutamine + ATP + H2O = 2-formamido-N(1)-(5-O-phospho-beta-D-ribosyl)acetamidine + L-glutamate + ADP + phosphate + H(+) [RHEA:17129]
Step 1 of 2: phosphoribosylformylglycinamidine synthase (EC 6.3.5.3); glutaminase (EC 3.5.1.2). Genes: purQ (BOA8489_02543, A0A238J112)
  N(2)-formyl-N(1)-(5-phospho-beta-D-ribosyl)glycinamide + L-glutamine + ATP + H2O = 2-formamido-N(1)-(5-O-phospho-beta-D-ribosyl)acetamidine + L-glutamate + ADP + phosphate + H(+) [RHEA:17129]
  L-glutamine + H2O = L-glutamate + NH4(+) [RHEA:15889]
Step 2 of 2: phosphoribosylformylglycinamidine cyclo-ligase (EC 6.3.3.1). Genes: purM (BOA8489_00149, A0A238IWE1)
  2-formamido-N(1)-(5-O-phospho-beta-D-ribosyl)acetamidine + ATP = 5-amino-1-(5-phospho-beta-D-ribosyl)imidazole + ADP + phosphate + H(+) [RHEA:23032]

Sub-pathway: 5-amino-1-(5-phospho-D-ribosyl)imidazole-4-carboxylate from 5-amino-1-(5-phospho-D-ribosyl)imidazole (N5-CAIR route)
Step 1 of 2: 5-(carboxyamino)imidazole ribonucleotide synthase (EC 6.3.4.18). Genes: purK (BOA8489_00998, A0A238IYS0)
  5-amino-1-(5-phospho-beta-D-ribosyl)imidazole + hydrogencarbonate + ATP = 5-carboxyamino-1-(5-phospho-D-ribosyl)imidazole + ADP + phosphate + 2 H(+) [RHEA:19317]
Step 2 of 2: 5-(carboxyamino)imidazole ribonucleotide mutase (EC 5.4.99.18). Genes: purE (BOA8489_00997, A0A238IWN3)
  5-carboxyamino-1-(5-phospho-D-ribosyl)imidazole + H(+) = 5-amino-1-(5-phospho-D-ribosyl)imidazole-4-carboxylate [RHEA:13193]

Sub-pathway: 5-amino-1-(5-phospho-D-ribosyl)imidazole-4-carboxamide from 5-amino-1-(5-phospho-D-ribosyl)imidazole-4-carboxylate
Step 1 of 2: phosphoribosylaminoimidazolesuccinocarboxamide synthase (EC 6.3.2.6). Genes: purC (BOA8489_02540, A0A238J182)
  5-amino-1-(5-phospho-D-ribosyl)imidazole-4-carboxylate + L-aspartate + ATP = (2S)-2-[5-amino-1-(5-phospho-beta-D-ribosyl)imidazole-4-carboxamido]succinate + ADP + phosphate + 2 H(+) [RHEA:22628]
Step 2 of 2: adenylosuccinate lyase (EC 4.3.2.2). Genes: purB (BOA8489_00479, A0A238IWG7)
  N(6)-(1,2-dicarboxyethyl)-AMP = fumarate + AMP [RHEA:16853]
  (2S)-2-[5-amino-1-(5-phospho-beta-D-ribosyl)imidazole-4-carboxamido]succinate = 5-amino-1-(5-phospho-beta-D-ribosyl)imidazole-4-carboxamide + fumarate [RHEA:23920]
